Reactions with no subsystem in Haemophilus seminalis
Subsystem of 2609963.3 (emmamglass/ProbioticsAndWomensHealth), a genome-scale metabolic model of Haemophilus seminalis. It holds 90 reactions and 73 genes.
The model names genes by KEGG entries, such as thap:FNC98_15825. These are probably homologs, not this organism's own genes.

- H2S2O3 + O-Acetyl-L-serine + trdrd ⇌ Sulfite + L-Cysteine + trdox + Acetate + H+ in the cytosol. O3-Acetyl-L-serine acetate-lyase (adding hydrogen sulfide) (EC 2.5.1.47, 2.5.1.49), encoded by thap:FNC98_15825 or hay:C3V42_05505 or pfla:Pflav_073950.
- 3 H2O + NADP + H2S ⇌ NADPH + 5 H+ + Sulfite in the cytosol. Hydrogen Sulfide Nadp Oxidoreductase, encoded by suh:SAMSHR1132_24360.
- L-Cysteine + O-Succinyl-L-homoserine → Cystathionine + Succinate + H+ in the cytosol. O-Succinylhomoserine (Thiol)-Lyase (EC 2.5.1.48), encoded by hay:C3V42_01820.
- 3 Fumarate + ProtoporphyrinogenIX ⇌ 3 Succinate + Protoporphyrin in the cytosol. protoporphyrinogen oxidase (anaerobic) (EC 1.3.3.4), no gene assigned.
- 3 O2 + 6 H+ + ProtoporphyrinogenIX ⇌ 6 H2O + Protoporphyrin in the cytosol. Protoporphyrinogen oxidase (EC 1.3.3.4), no gene assigned.
- 0.5 L-Alanine + 0.25 L-Arginine + 0.5 L-Asparagine + 0.5 L-Aspartate + 0.05 L-Cysteine + 0.25 L-Glutamine + 0.5 L-Glutamate + 0.5 Glycine + 0.05 L-Histidine + 0.5 L-Isoleucine + 0.5 L-Leucine + 0.5 L-Lysine + 0.25 L-Methionine + 0.5 L-Phenylalanine + 0.25 L-Proline + 0.5 L-Serine + 0.5 L-Threonine + 0.05 L-Tryptophan + 0.25 L-Tyrosine + 0.5 L-Valine + H2O + 20 ATP → Protein biosynthesis + 20 ADP + 20 Phosphate in the cytosol. Protein biosynthesis, no gene assigned.
- 0.4 Protein biosynthesis + 0.15 RNA transcription + 0.05 DNA replication + 0.05 Lipid + 0.2 Cell Wall polymer + 0.2 Cofactor Pool + 20 H2O + 20 ATP → Biomass + 20 ADP + 20 Phosphate in the cytosol. Biomass Reaction, no gene assigned.
- dTDPglucose ⇌ dTDP-galactose in the cytosol. dTDPglucose 4-epimerase (EC 5.1.3.2), encoded by hin:HI0351 or ssg:Selsp_0137.
- Vitamin K + NADH + H+ ⇌ Reduced Vitamin K + NAD in the cytosol. NADH:(quinone-acceptor) oxidoreductase (EC 1.6.5.2), encoded by nfl:COO91_09406 or meto:CIT02_09205 or hil:HICON_16340 or hpr:PARA_05840 or dgi:Desgi_2643 or esj:SJ05684_b55300.
- 2 GTP ⇌ cdiGMP + 2 PPi + 2 H+ in the cytosol. Pled (EC 2.7.7.65), encoded by mthr:MSTHT_0740 or swo:Swol_0600 or ank:AnaeK_3557.
- 1,3-Bisphospho-D-glycerate + H2O → Phosphate + H+ + 3-Phosphoglycerate in the cytosol. Acylphosphatase (EC 3.6.1.7), encoded by tna:CTN_1147.
- tRNA uridine + C15812 + ATP ⇌ tRNA containing s2U + C15811 + PPi + AMP in the cytosol. [enzyme]-S-sulfanylcysteine:tRNA-uridine sulfurtransferase(ATP-hydrolysing) (EC 2.8.1.4), encoded by fph:Fphi_1863 or rxy:Rxyl_1354 or hih:NF38_04560.
- 2 S + Protein N6-(octanoyl)lysine + S-Adenosyl-L-methionine ⇌ 5'-Deoxyadenosine + Protein N6-(lipoyl)lysine + L-Methionine + H+ in the cytosol. Protein N6 Octanoyl Lysine Sulfur Sulfurtransferase, encoded by hhz:NCTC10839_01058.
- tRNA with a 3' cytidine + CTP ⇌ tRNA with a 3' CC + PPi + H+ in the cytosol. CTP:tRNA cytidylyltransferase (EC 2.7.7.72), encoded by hin:HI1606 or cbe:Cbei_1891 or fmo:C4N19_00565.
- tRNA with a 3' CC + ATP ⇌ tRNA with a 3' CCA end + PPi + H+ in the cytosol. ATP:tRNA adenylyltransferase (EC 2.7.7.72), encoded by hin:HI1606 or cbe:Cbei_1891 or fmo:C4N19_00565.
- Purine + Ribose 1-phosphate → Nebularine + Phosphate in the cytosol. Purine-Nucleoside:Phosphate Ribosyltransferase (EC 2.4.2.1), encoded by hhz:NCTC10839_00627.
- 7 H+ + Selenite + 6 Reducedferredoxin ⇌ 3 H2O + Selenide + 6 Oxidizedferredoxin in the cytosol. Hydrogen-sulfide:ferredoxin oxidoreductase (EC 1.8.7.1), encoded by wsu:WS1004.
- 2 H+ + 2 Reducedferredoxin ⇌ 2 Oxidizedferredoxin + H2 in the cytosol. (FeFe)-hydrogenase (EC 1.12.7.2, 1.12.99.-), encoded by ppd:Ppro_2783 or emi:Emin_1130.
- Isopentenyldiphosphate + DMAPP + H2 ⇌ neryl diphosphate + PPi + 4 H+ in the cytosol. RXN-11289, no gene assigned.
- neryl diphosphate + 3 H+ ⇌ neryl cation + PPi in the cytosol. RXN-11280, no gene assigned.
- neryl cation ⇌ alpha-terpinyl cation + H2 in the cytosol. RXN-11281, no gene assigned.
- alpha-terpinyl cation ⇌ H+ + (-)-beta-Phellandrene in the cytosol. RXN-11287, no gene assigned.
- Methanol + H2O2 → Formaldehyde + 2 H2O in the cytosol. Methanol Hydrogen Peroxide Oxidoreductase (EC 1.11.1.21, 1.11.1.6, 1.11.1.7), encoded by hay:C3V42_05420.
- D-Glucuronyl-N-acetyl-1,3-beta-D-galactosaminylproteoglycan + UDP-N-acetyl-D-galactosamine ⇌ N-Acetyl-beta-D-galactosaminyl-1,4-beta-D-glucuronyl-N-acetyl-1,3- beta-D-galactosaminylproteoglycan + UDP in the cytosol. Udp-N-Acetyl-D-Galactosamine:D-Glucuronyl-N-Acetyl-1,3-Beta-D-Galactosaminylproteoglycan Beta-1,4-N-Acetylgalactosaminyltransferase (EC 2.4.1.175), encoded by this:HZT40_01845.
- N-Acetyl-beta-D-galactosaminyl-(1->4)-beta-D- glucuronosylproteoglycan + UDPglucuronate ⇌ beta-D-Glucuronosyl-(1->3)-N-acetyl-beta-D-galactosaminyl-(1->4)- beta-D-glucuronosylproteoglycan + UDP in the cytosol. Alpha-D-Glucuronate:N-Acetyl-Beta-D-Galactosaminyl-(1->4)-Beta-D-Glucuronosyl-Proteoglycan 3-Beta-Glucuronosyltransferase (EC 2.4.1.226), encoded by this:HZT40_01845.
- 2-Hydroxyethyl-ThPP + Pyruvate ⇌ (2S)-2-hydroxy-2-methyl-3-oxobutanoate + TPP in the cytosol. (S)-2-Acetolactate pyruvate-lyase (carboxylating) (EC 2.2.1.6), encoded by hay:C3V42_00505 or hhz:NCTC10839_00364 or hay:C3V42_00500 or hhz:NCTC10839_00363.
- 2-Oxobutyrate + 2-Hydroxyethyl-ThPP ⇌ 2-Aceto-2-hydroxybutanoate + TPP in the cytosol. (S)-2-Aceto-2-hydroxybutanoate pyruvate-lyase (carboxylating) (EC 2.2.1.6), encoded by hay:C3V42_00505 or hhz:NCTC10839_00364 or hay:C3V42_00500 or hhz:NCTC10839_00363.
- Pyruvate + 2-Hydroxyethyl-ThPP ⇌ TPP + ALCTT in the cytosol. 2-Acetolactate pyruvate-lyase (carboxylating) (EC 2.2.1.6), encoded by hay:C3V42_00505 or hay:C3V42_00500 or hhz:NCTC10839_00363.
- Dihydrolipoamide + NAD ⇌ Lipoamide + NADH + H+ in the cytosol. Dihydrolipoamide Dehydrogenase (EC 1.8.1.4), encoded by spho:C3E99_02635 or hhz:NCTC10839_01703.
- Pyruvate + H+ + Lipoamide → S-Acetyldihydrolipoamide + CO2 in the cytosol. PYRUVATEDECARB-RXN (EC 1.2.4.1), encoded by hay:C3V42_01135.
- H+ + 3-Methyl-2-oxobutanoate + Lipoamide → S-(2-Methylpropionyl)-dihydrolipoamide + CO2 in the cytosol. 3-Methyl-2-Oxobutanoate:Lipoamide Oxidoreductase(Decarboxylating And Acceptor-2-Methylpropanoylating) (EC 1.2.4.4), encoded by phm:PSMK_10410.
- 2-Oxo-3-methylvalerate + H+ + Lipoamide ⇌ S-(2-Methylbutanoyl)-dihydrolipoamide + CO2 in the cytosol. 2-oxoisovalerate dehydrogenase, putative / 3-methyl-2-oxobutanoate dehydrogenase, putative / branched-chain alpha-keto acid dehydrogenase E1 alpha subunit, putative (EC 1.2.4.4), encoded by phm:PSMK_10410.
- tRNA containing cnm5s2U + H2O + O2 ⇌ tRNA containing 5-aminomethyl-2-thiouridine + H2O2 + Glyoxalate in the cytosol. tRNA containing 5-carboxymethylaminomethyl-2-thiouridine:oxygenoxidoreductase (EC 1.5.3.-), encoded by hay:C3V42_07880.
- tRNA containing 5-aminomethyl-2-thiouridine + S-Adenosyl-L-methionine ⇌ tRNA containing 5-methylaminomethyl-2-thiouridylate + S-Adenosyl-homocysteine + H+ in the cytosol. S-adenosyl-L-methionine:tRNA 5-methylaminomethyl-2-thiouridinemethyltransferase (EC 2.1.1.61), encoded by hay:C3V42_07880.
- 6-O-phosphonato-alpha-D-glucopyranose + NADP ⇌ NADPH + H+ + 6-phospho-D-glucono-1-5-lactone in the cytosol. Glucose 6-Phosphate Dehydrogenase (G6P-A) (EC 1.1.1.49), encoded by hhz:NCTC10839_00387.
- ATP + N-Acetyl-beta-D-glucosamine ⇌ 2-acetamido-2-deoxy-1-O-phosphonato-alpha-D-glucopyranose + ADP + H+ in the cytosol. ATP:N-acetyl-D-glucosamine 1-phosphotransferase (EC 2.7.1.162), encoded by bmel:DK63_1465 or mro:MROS_1678.
- N-Acetylmuramoyl-Ala + H2O ⇌ N-Acetyl-D-muramoate + L-Alanine in the cytosol. N-Acetylmuramoyl-Ala amidohydrolase (EC 3.5.1.28), encoded by rli:RLO149_c011420 or jeh:EJN90_06415 or hay:C3V42_01765 or cth:Cthe_0605.
- (2Z,6Z,10Z,14Z,18Z,22Z,26Z,30Z,34E,38E)-3,7,11,15,19,23,27,31,35,39,43-undecamethyltetratetraconta-2,6,10,14,18,22,26,30,34,38,42-undecaen-1-yl phosphate + UDP-glucose ⇌ alpha-D-Glucopyranosyl-diphospho-ditrans,octacis-undecaprenol + UMP in the cytosol. UDP-glucose:ditrans,octacis-undecaprenyl-phosphate glucose phosphotransferase (EC 2.7.8.31), encoded by bbt:BBta_1068.
- NADH + H+ + Oxidized glutathione ⇌ NAD + 2 GSH in the cytosol. glutathione-disulfide reductase (EC 1.8.1.7), encoded by hhz:NCTC10839_00027.
- Monocarboxylic acid amide + H2O ⇌ Carboxylic acid + NH3 in the cytosol. Monocarboxylic acid amide amidohydrolase (EC 3.5.1.4), encoded by lagg:B0E33_10030.
- ATP + Adenylylselenate ⇌ 3'-Phosphoadenylylselenate + ADP + H+ in the cytosol. ATP:adenylylsulfate 3'-phosphotransferase (EC 2.7.1.25), encoded by ksc:CD178_02331 or rpe:RPE_1761 or sno:Snov_3279 or goh:B932_1238 or cck:Ccar_10415 or nio:NITINOP_1277.
- Base Q + tRNA guanine ⇌ tRNA queuine + Guanine in the cytosol. tRNA-guanine:queuine tRNA-ribosyltransferase (EC 2.4.2.29), encoded by psf:PSE_3210 or hin:HI0244.
- 14 Farnesylfarnesylgeraniol + 37 1-4-Dihydroxy-2-naphthoate ⇌ 27 CO2 + 14 PPi + 135 H+ + 47 2dmmq7 in the cytosol. R05617_c, encoded by hay:C3V42_02095.
- H2O + Adenosine 3-5-bisphosphate → Phosphate + AMP in the cytosol. 3'(2'),5'-BISPHOSPHATE-NUCLEOTIDASE-RXN (EC 3.1.3.7), encoded by hiu:HIB_06840 or hay:C3V42_08470 or dal:Dalk_2742.
- 2-Dehydro-D-galactonate + NADP ⇌ 2,5-diketo-D-gluconate + NADPH + H+ in the cytosol. 2-dehydro-L-idonate:NADP+ 5-oxidoreductase (EC 1.1.1.274), encoded by nmj:NM96_03950.
- H2O + ATP + Selenomethionine ⇌ Se-Adenosylselenomethionine + Phosphate + PPi + H+ in the cytosol. Atp:L-Selenomethione S-Adenosyltransferase (EC 2.5.1.6), encoded by hik:HifGL_001428.
- [Protein]-L-serine + UDP-N-acetylglucosamine ⇌ [Protein]-3-O-(N-acetyl-D-glucosaminyl)-L-serine + UDP in the cytosol. UDP-N-acetyl-D-glucosamine:protein-O-beta-N-acetyl-D-glucosaminyl transferase (EC 2.4.1.255), encoded by lpav:PLANPX_3760.
- Cyanoglycoside + H2O ⇌ Cyanohydrin + D-Glucose in the cytosol. Cyanoglycoside glucohydrolase (EC 3.2.1.21), encoded by now:GBF35_11770.
- Acyl-[acyl-carrier protein] + NADP ⇌ trans-2,3-Dehydroacyl-[acyl-carrier protein] + NADPH + H+ in the cytosol. 1.3.1.10-RXN (EC 1.3.1.104, 1.3.1.39), encoded by hiu:HIB_19080.
- NAD + 4-(Phosphonooxy)-threonine → NADH + CO2 + 3-Amino-2-oxopropyl phosphate in the cytosol. 4-(phosphonooxy)threonine:NAD oxidoreductase (EC 1.1.1.262), encoded by rhj:HZY79_12550.
- ATP + D-Fructose ⇌ ADP + H+ + D-fructose-6-phosphate in the cytosol. Fructokinase (EC 2.7.1.1, 2.7.1.4), encoded by hay:C3V42_07790.
- 1,2-Diacyl-sn-glycerol dihexadecanoyl + ATP ⇌ 1,2-dihexadecanoyl-sn-glycerol 3-phosphate + ADP in the cytosol. diacylglycerol kinase (n-C16:0) (EC 2.7.1.107), no gene assigned.
- H2O + 1,2-dihexadecanoyl-sn-glycerol 3-phosphate ⇌ 2-hexadecanoyl-sn-glycerol 3-phosphate + H+ + Palmitate in the cytosol. Phospholipase A1 (phosphatidate, n-C16:0) (periplasm) (EC 3.1.1.32), no gene assigned.
- H2O + 2-hexadecanoyl-sn-glycerol 3-phosphate ⇌ 2 H+ + Glycerol-3-phosphate + Palmitate in the cytosol. Lysophospholipase L2 (2-acylglycerophosphotidate, n-C16:0) (EC 3.1.1.5), no gene assigned.
- Glycerol-3-phosphate + CDP-1,2-ditetradecanoylglycerol ⇌ Phosphatidylglycerophosphate ditetradecanoyl + CMP in the cytosol. Phosphatidylglycerol synthase (n-C14:0) (EC 2.7.8.5), no gene assigned.
- 0.005 Phosphatidylglycerophosphate ditetradecanoyl + 0.005 Phosphatidylglycerophosphate dihexadecanoyl + 0.005 Phosphatidylglycerol dioctadecanoyl + 0.005 Diglucosyl-1,2 dipalmitoylglycerol + 0.005 Diglucosyl-1,2 dimyristoylglycerol + 0.005 Monoglucosyl-1,2 dipalmitoylglycerol + 0.005 Monoglucosyl-1,2 dimyristoylglycerol → Lipid in the cytosol. Lipid composition, no gene assigned.
- H2O + 2-tetradecanoyl-sn-glycerol 3-phosphate ⇌ 2 H+ + Glycerol-3-phosphate + Myristic acid in the cytosol. Lysophospholipase L2 (2-acylglycerophosphotidate, n-C14:0) (EC 3.1.1.5), no gene assigned.
- CDP-1,2-dihexadecanoylglycerol + Glycerol-3-phosphate ⇌ Phosphatidylglycerophosphate dihexadecanoyl + CMP in the cytosol. Phosphatidylglycerol synthase (n-C16:0) (EC 2.7.8.5), no gene assigned.
- H2O + 2-octadecanoyl-sn-glycerol 3-phosphate ⇌ 2 H+ + Glycerol-3-phosphate + ocdca in the cytosol. Lysophospholipase L2 (2-acylglycerophosphotidate, n-C18:0) (EC 3.1.1.5), no gene assigned.
- H2O + 1,2-dioctadecanoyl-sn-glycerol 3-phosphate ⇌ ocdca + 2-octadecanoyl-sn-glycerol 3-phosphate + H+ in the cytosol. Phospholipase A1 (phosphatidate, n-C18:0) (periplasm) (EC 3.1.1.32), no gene assigned.
- H2O + 1,2-ditetradecanoyl-sn-glycerol 3-phosphate ⇌ Myristic acid + 2-tetradecanoyl-sn-glycerol 3-phosphate + H+ in the cytosol. Phospholipase A1 (phosphatidate, n-C14:0) (periplasm) (EC 3.1.1.32), no gene assigned.
- CDP-1,2-dihexadecanoylglycerol + H2O ⇌ CMP + H+ + 1,2-dihexadecanoyl-sn-glycerol 3-phosphate in the cytosol. CDP-Diacylglycerol pyrophostatase (n-C16:0) (EC 3.6.1.26), no gene assigned.
- CDP-1,2-ditetradecanoylglycerol + H2O ⇌ 1,2-ditetradecanoyl-sn-glycerol 3-phosphate + CMP + H+ in the cytosol. CDP-Diacylglycerol pyrophostatase (n-C14:0) (EC 3.6.1.26), no gene assigned.
- 1,2-Diacyl-sn-glycerol ditetradecanoyl + ATP ⇌ ADP + 1,2-ditetradecanoyl-sn-glycerol 3-phosphate in the cytosol. diacylglycerol kinase (n-C14:0) (EC 2.7.1.107), no gene assigned.
- dATP + 0.5 dCTP + TTP + 0.5 dGTP + 4 ATP + H2O → DNA replication + 4 ADP + 4 Phosphate + PPi in the cytosol. DNA replication, no gene assigned.
- 6 NADH + PPi + AMP + 7 Acetyl-CoA + 7 H+ + 6 FADH2 → 6 H2O + ATP + 6 NAD + 7 CoA + 6 FAD + Myristic acid in the cytosol. Fatty acid oxidation (tetradecanoate), no gene assigned.
- NADH-P-OR-NOP + O2 + 2 H+ + ABEE ⇌ p-Aminophenol + NAD(P)+ + H2O + CO2 in the cytosol. 4-Aminobenzoate Hydroxylase (EC 1.14.13.27), no gene assigned.
- N-Acetyl-beta-D-mannosaminyl-1,4-N-acetyl-D- glucosaminyldiphosphoundecaprenol + CDPglycerol → Teichoic acid + CMP in the cytosol. Teichoic acid biosynthesis, no gene assigned.
- 0.05 Teichoic acid + 1.5 generic peptidoglycan (mass) → Cell Wall polymer in the cytosol. Gram positive cell wall biosynthesis, no gene assigned.
- 2 CDPethanolamine + 2 UDP-glucose + 4 H+ + 3 CMP-KDO + kdo2-lipid a + 3 ADP-L-glycero-D-manno-heptose ⇌ lipopolysaccharide (Ecoli) + 3 ADP + 2 UDP + 3 CMP + 2 CDP in the cytosol. Lipopolysaccharide synthesis (Ecoli), no gene assigned.
- 0.05 generic peptidoglycan (mass) + 2 lipopolysaccharide (Ecoli) → Cell Wall polymer in the cytosol. Gram negative cell wall biosynthesis, no gene assigned.
- 8 NADH + PPi + AMP + 9 Acetyl-CoA + 9 H+ + 8 FADH2 → 8 H2O + ATP + 8 NAD + 9 CoA + 8 FAD + ocdca in the cytosol. Fatty acid oxidation (octadecanoate), no gene assigned.
- 0.005 Mn2+ + 0.005 Na+ + 0.005 Ca2+ + 0.005 BIOT + 0.005 PAN + 0.005 Pyridoxol + 0.005 Folate + 0.005 Nicotinamide + 0.005 ABEE + 0.005 Riboflavin + 0.005 Thiamin + 0.005 Co2+ + 0.005 Mg + 0.005 Fe2+ + 0.005 K+ + 0.005 Cl- + 0.005 Acetyl-CoA + 0.0005 CoA + 0.0005 FAD + 0.005 NAD + 0.005 NADH + 0.005 NADP + 0.005 NADPH + 0.005 ATP + 0.005 ADP + 0.5 Phosphate + 0.005 PPi + 0.005 GTP + 0.005 GDP → Cofactor Pool in the cytosol. Cofactor Pool, no gene assigned.
- 3 Na+ [extracellular] + H2O [extracellular] + ATP [cytosol] + 2 K+ [extracellular] ⇌ ADP [cytosol] + Phosphate [cytosol] + H+ [cytosol] + 2 K+ [cytosol] + 3 Na+ [cytosol]. Sodium Pump (EC 3.6.3.9, 7.2.2.l), no gene assigned.
- 7 NADH + PPi + AMP + 8 Acetyl-CoA + 8 H+ + 7 FADH2 → 7 H2O + ATP + 7 NAD + 8 CoA + 7 FAD + Palmitate in the cytosol. Fatty acid oxidation (n-C16:0), no gene assigned.
- NADP + H+ + Fenchyl alcohol ⇌ NADPH + (S)-(-)-Citronellal in the cytosol. alcohol dehydrogenase [NAD(P)+] (EC 1.1.1.71), no gene assigned.
- (S)-(-)-Citronellal + H2O + NADP ⇌ Decanoate + NADPH in the cytosol. Aldehyde Dehydrogenase [Nad(P)+] (EC 1.2.1.5), no gene assigned.
- Undecaprenyl-diphospho-N-acetylmuramoyl-(N-acetylglucosamine)-L-alanyl-gamma-D-glutamyl-L-lysyl-D-alanyl-D-alanine + Undecaprenyl-diphospho-N-acetylmuramoyl--N-acetylglucosamine-L-ala-D-glu-meso-2-6-diaminopimeloyl-D-ala-D-ala + 4 ATP + H2O → generic peptidoglycan (mass) + Bactoprenyl diphosphate + 0.5 D-Alanine + 4 ADP + 4 Phosphate in the cytosol. Peptidoglycan synthesis, no gene assigned.
- UDP-glucose + 1,2-Diacyl-sn-glycerol dihexadecanoyl ⇌ UDP + Monoglucosyl-1,2 dipalmitoylglycerol in the cytosol. palmitoyl-UDP-glucosyltransferase (monoglucosyl), no gene assigned.
- Monoglucosyl-1,2 dipalmitoylglycerol + UDP-glucose ⇌ Diglucosyl-1,2 dipalmitoylglycerol + UDP in the cytosol. palmitoyl-UDP-glucosyltransferase (diglucosyl), no gene assigned.
- 0.5 CTP + 0.5 UTP + 2 ATP + 0.5 GTP + H2O → RNA transcription + 2 ADP + 2 Phosphate + PPi in the cytosol. RNA transcription, no gene assigned.
- UDP-glucose + 1,2-Diacyl-sn-glycerol ditetradecanoyl ⇌ UDP + Monoglucosyl-1,2 dimyristoylglycerol in the cytosol. myristoyl-UDP-glucosyltransferase (monoglucosyl), no gene assigned.
- Monoglucosyl-1,2 dimyristoylglycerol + UDP-glucose ⇌ Diglucosyl-1,2 dimyristoylglycerol + UDP in the cytosol. myristoyl-UDP-glucosyltransferase (diglucosyl), no gene assigned.
- H2O + ATP + CO2 + Dimethylacryloyl-CoA → ADP + Phosphate + 2 H+ + 3-Methylglutaconyl-CoA in the cytosol. rxn11036, no gene assigned.
- Carboxybiotin-carboxyl-carrier protein + Acetyl-CoA ⇌ Malonyl-CoA + Holo-[carboxylase] in the cytosol. Acetyl-Coa Carboxylase (Biotin-Dependent) (EC 6.4.1.2), encoded by hhz:NCTC10839_00064 or hix:NTHI723_00304.
- ATP + H2CO3 + Holo-[carboxylase] ⇌ ADP + Phosphate + H+ + Carboxybiotin-carboxyl-carrier protein in the cytosol. biotin carboxylase (EC 6.3.4.14), encoded by hia:H733_1466.
- H2O + Nitrite + 2 Cytochrome c3+ ⇌ Nitrate + 3 H+ + 2 Cytochrome c2+ in the cytosol. Nitrite:(acceptor) oxidoreductase (EC 1.7.99.4), encoded by hay:C3V42_05880.
- O2 + 4 H+ + 4 Cytochrome c2+ ⇌ 2 H2O + 4 Cytochrome c3+ in the cytosol. Cytochrome C Oxidase (EC 1.7.2.1, 1.9.3.1), encoded by hhy:Halhy_4875.
- 2 Phosphatidylglycerol dioctadecanoyl ⇌ cardiolipin tetraoctadecanoyl + Glycerol in the cytosol. cardiolipin synthase (periplasmic, n-C18:0), no gene assigned.
- cardiolipin tetraoctadecanoyl + H2O ⇌ 1,2-dioctadecanoyl-sn-glycerol 3-phosphate + Phosphatidylglycerol dioctadecanoyl in the cytosol. cardiolipin hydrolase (periplasm, n-C18:0), no gene assigned.

Genes: thap:FNC98_15825, hay:C3V42_05505, pfla:Pflav_073950, hin:HI0351, ssg:Selsp_0137, nfl:COO91_09406, meto:CIT02_09205, hil:HICON_16340, hpr:PARA_05840, dgi:Desgi_2643, esj:SJ05684_b55300, mthr:MSTHT_0740, swo:Swol_0600, ank:AnaeK_3557, tna:CTN_1147, fph:Fphi_1863, rxy:Rxyl_1354, hih:NF38_04560, hhz:NCTC10839_01058, hhz:NCTC10839_00064, hix:NTHI723_00304, hay:C3V42_01820, hin:HI1606, cbe:Cbei_1891, fmo:C4N19_00565, hhz:NCTC10839_00627, wsu:WS1004, hay:C3V42_05420, this:HZT40_01845, hay:C3V42_00505, hhz:NCTC10839_00364, hay:C3V42_00500, hhz:NCTC10839_00363, spho:C3E99_02635, hhz:NCTC10839_01703, hay:C3V42_07880, hia:H733_1466, hhz:NCTC10839_00387, hay:C3V42_05880, hay:C3V42_01135, bmel:DK63_1465, mro:MROS_1678, rli:RLO149_c011420, jeh:EJN90_06415, hay:C3V42_01765, cth:Cthe_0605, bbt:BBta_1068, hhz:NCTC10839_00027, lagg:B0E33_10030, ksc:CD178_02331, rpe:RPE_1761, sno:Snov_3279, goh:B932_1238, cck:Ccar_10415, nio:NITINOP_1277, suh:SAMSHR1132_24360, phm:PSMK_10410, psf:PSE_3210, hin:HI0244, hay:C3V42_02095, hiu:HIB_06840, hay:C3V42_08470, dal:Dalk_2742, nmj:NM96_03950, hik:HifGL_001428, ppd:Ppro_2783, emi:Emin_1130, hhy:Halhy_4875, lpav:PLANPX_3760, now:GBF35_11770, hiu:HIB_19080, rhj:HZY79_12550, hay:C3V42_07790